Organism: Nicotiana tabacum
Source: PlantRegMap (part 1 of 2)

Genes with the motif in their promoter (2855):
LOC107821030, LOC107811477, LOC107799338, LOC107786858, LOC107818792, LOC107787574, LOC107804947, LOC107802830, LOC107799898, orf171, LOC107766284, LOC107793212, LOC107765005, LOC107825360, LOC107799691, LOC107827351, LOC107802930, LOC107769544, LOC107803311, LOC107822238, LOC107762559, LOC107797003, LOC107812109, LOC107799022, LOC107776585,
LOC107822651, LOC107806732, LOC107832237, LOC107792497, LOC107784539, LOC107795713, LOC107825346, LOC107810250, LOC107766303, LOC107807804, LOC107770126, LOC107791705, LOC107818231, LOC107827048, LOC107789087, LOC107810774, LOC107798872, LOC107761990, LOC107796713, LOC107800691, LOC107784841, LOC107795000, LOC107763476, LOC107829860, LOC107780646,
LOC107770252, LOC107815055, LOC107773738, LOC107784235, LOC107797097, LOC107769425, LOC107768094, LOC107793732, LOC107788394, LOC107826473, LOC107820404, LOC107788380, LOC107798158, LOC107771633, LOC107763788, LOC107823413, LOC107762106, LOC107769419, LOC107761947, LOC107816678, LOC107798443, LOC107787655, LOC107824611, LOC107821277, LOC107813261,
LOC107791008, LOC107783219, LOC107823222, LOC107783540, LOC107782330, LOC107800538, LOC107771426, LOC107806391, LOC107804969, LOC107822435, orf125g, LOC107796438, LOC107781653, LOC107808969, LOC107799846, LOC107832425, LOC107809705, LOC107823562, LOC107777432, LOC107779851, LOC107812959, LOC107798540, LOC107802280, LOC107796001, LOC107795830,
LOC107763318, LOC107774449, LOC107813779, LOC107776628, LOC107780535, LOC107788025, LOC107771887, LOC107790300, LOC107818452, LOC107824558, LOC107811703, LOC107764661, LOC107784903, LOC107786282, LOC107824257, LOC107817113, LOC107809581, LOC107821594, LOC107759150, LOC107767334, LOC107809010, LOC107825366, LOC107792780, LOC107799002, LOC107817041,
LOC107831941, LOC107815366, LOC107798774, LOC107823949, LOC107826561, LOC107760348, LOC107783856, LOC107802495, LOC107780824, LOC107832016, LOC107810740, LOC107759084, LOC107812522, LOC107801309, LOC107805298, LOC107796610, LOC107820924, LOC107786919, LOC107828519, LOC107808631, LOC107826563, LOC107783041, LOC107791260, LOC107768297, LOC107781137,
LOC107780291, LOC107791157, LOC107827485, LOC107770822, LOC107808465, LOC107816559, LOC107820361, LOC107771822, LOC107780319, LOC107811396, LOC107825516, LOC107804695, LOC107767941, LOC107815664, LOC107771462, LOC107792592, LOC107830764, LOC107770660, LOC107770947, LOC107822100, LOC107793413, LOC107794358, LOC107784755, LOC107825305, LOC107826283,
LOC107809351, LOC107806733, LOC107791596, LOC107832421, LOC107762833, LOC107795063, LOC107827320, LOC107785345, LOC107804268, LOC107809634, LOC107827902, LOC107824266, LOC107805356, LOC107820281, LOC107777553, LOC107801695, LOC107815687, LOC107769109, LOC107797072, LOC107808244, LOC107821210, LOC107805601, LOC107829990, LOC107811776, LOC107761984,
LOC107802219, LOC107762308, LOC107790078, LOC107781984, LOC107785114, LOC107800956, LOC107775442, LOC107772766, LOC107766105, LOC107769545, LOC107781215, LOC107792023, LOC107831203, LOC107813721, LOC107800257, LOC107808044, LOC107831875, LOC107792159, LOC107812359, LOC107831204, LOC107826115, LOC107796078, LOC107771936, LOC107831605, LOC107817553,
LOC107824696, LOC107792585, LOC107821354, LOC107802626, LOC107807269, LOC107807588, LOC107792750, atp1, LOC107769504, LOC107817216, LOC107765023, LOC107763195, LOC107768799, LOC107770356, LOC107777421, LOC107792345, LOC107775236, LOC107800478, LOC107822060, LOC107777058, LOC107828666, LOC107761820, LOC107820077, LOC107797928, LOC107789809,
LOC107769717, LOC107780806, LOC107784013, LOC107794639, LOC107768627, LOC107816964, LOC107793217, LOC107796573, LOC107818172, LOC107783849, LOC107814732, TRNAC-GCA, LOC107783670, LOC107806749, LOC107819766, LOC107762079, LOC107812426, LOC107799888, LOC107821626, LOC107762828, LOC107764742, LOC107789134, LOC107824322, LOC107801304, LOC107764794,
LOC107779981, LOC107804194, LOC107764107, LOC107772596, LOC107826794, LOC107818015, LOC107806173, LOC107781085, LOC107783930, LOC107782289, LOC107810444, LOC107825830, LOC107799617, LOC107815379, LOC107797613, LOC107805253, LOC107787679, LOC107778007, LOC107829533, LOC107794715, LOC107792056, LOC107821766, LOC107822301, LOC107765598, LOC107760187,
LOC107795222, orf129, LOC107818333, LOC107796949, LOC107765760, LOC107780702, LOC107792724, LOC107821469, LOC107795524, LOC107819976, LOC107805798, LOC107809987, LOC107760464, LOC107821370, LOC107832126, LOC107815015, LOC107799749, LOC107818331, LOC107770131, LOC107784421, LOC107817405, LOC107818773, LOC107795599, LOC107770923, LOC107829552,
LOC107767703, LOC107813362, LOC107802162, LOC107803092, LOC107824061, LOC107824632, LOC107766596, LOC107827542, LOC107779804, LOC107781824, LOC107806501, LOC107773935, LOC107826780, LOC107767090, LOC107816530, LOC107771435, LOC107809839, LOC107828483, LOC107812740, LOC107774124, LOC107780047, LOC107797384, LOC107804136, LOC107812670, LOC107828586,
LOC107759086, LOC107778788, LOC107823620, LOC107775326, LOC107784481, LOC107815642, LOC107819572, LOC107761716, LOC107774116, LOC107772607, LOC107762640, LOC107823776, LOC107783472, LOC107830175, LOC107759371, LOC107823957, LOC107813301, LOC107831574, TRNAS-AGA, LOC107810462, LOC107762097, LOC107815655, LOC107818849, LOC107769341, LOC107810875,
LOC107774518, LOC107810472, LOC107813084, LOC107798523, LOC107827977, LOC107782967, LOC107776193, LOC107760753, LOC107793957, LOC107791631, LOC107767542, LOC107828880, LOC107804077, LOC107795590, LOC107793335, LOC107764201, LOC107824618, LOC107775346, LOC107761962, LOC107795623, LOC107829340, LOC107763568, LOC107809329, LOC107807476, LOC107799365,
LOC107773414, LOC107764344, LOC107771513, LOC107776396, LOC107820682, LOC107819940, LOC107810779, LOC107797486, LOC107775443, LOC107775183, LOC107761834, LOC107765354, LOC107821810, LOC107822106, LOC107817759, LOC107763202, LOC107759828, LOC107829602, LOC107773670, LOC107797670, LOC107799585, LOC107775580, LOC107782802, LOC107832098, LOC107831185,
LOC107810197, LOC107806052, LOC107792826, LOC107830390, LOC107792800, LOC107828970, LOC107792134, LOC107810988, LOC107816527, LOC107814159, LOC107777392, LOC107763329, LOC107793286, LOC107824576, LOC107788465, LOC107769071, LOC107811260, LOC107803038, LOC107764944, LOC107800870, LOC107793769, LOC107788650, LOC107820311, LOC107809265, LOC107817890,
LOC107803175, LOC107815733, LOC107824769, LOC107832303, LOC107783274, LOC107778150, LOC107775250, LOC107780052, LOC107832195, LOC107814129, LOC107771595, LOC107826438, LOC107771561, LOC107824220, LOC107760281, LOC107776932, LOC107787108, LOC107811574, LOC107822608, LOC107791696, LOC107761277, LOC107762277, LOC107825356, LOC107779902, LOC107771216,
LOC107794783, LOC107808988, LOC107795577, LOC107773231, LOC107770195, LOC107817673, LOC107822752, LOC107758981, LOC107794163, LOC107817712, LOC107777683, LOC107791958, LOC107778375, LOC107794413, LOC107810910, LOC107771787, LOC107807235, LOC107792040, LOC107811464, LOC107767507, LOC107766581, LOC107817267, LOC107786515, LOC107785044, LOC107768826,
LOC107804390, LOC107827596, LOC107819669, LOC107827928, LOC107767644, LOC107813786, LOC107800934, LOC107816102, LOC107789983, LOC107773734, LOC107810002, LOC107815195, LOC107810301, LOC107772000, LOC107795088, LOC107807869, LOC107789426, LOC107767809, LOC107791243, LOC107817810, LOC107783938, LOC107792237, LOC107786778, LOC107789071, LOC107815966,
LOC107767110, LOC107787853, LOC107786145, LOC107824366, LOC107794212, LOC107805651, LOC107816387, LOC107807214, LOC107792979, LOC107797042, LOC107795182, LOC107819606, LOC107785939, LOC107766338, LOC107819481, LOC107763856, LOC107792888, LOC107812571, LOC107823338, LOC107805323, LOC107770821, LOC107808859, LOC107801604, LOC107777046, LOC107772549,
LOC107828578, LOC107818915, LOC107809980, LOC107785678, LOC107790208, LOC107820422, LOC107788815, LOC107788033, LOC107786628, LOC107771977, LOC107807752, LOC107827999, LOC107791802, LOC107806151, LOC107823515, LOC107815112, LOC107813930, LOC107768058, LOC107801320, LOC107797326, LOC107802926, LOC107784632, LOC107824835, LOC107771243, LOC107800519,
LOC107814481, LOC107781597, LOC107826064, LOC107760115, LOC107797102, LOC107796943, LOC107813752, LOC107798004, LOC107777924, LOC107780894, rps4, LOC107805967, LOC107792506, LOC107762010, LOC107807348, LOC107808868, LOC107832150, LOC107819681, LOC107819292, LOC107765456, LOC107819911, LOC107801293, LOC107803095, LOC107803078, LOC107795269,
LOC107804146, LOC107798547, LOC107790545, LOC107779455, LOC107828419, LOC107815276, LOC107784571, LOC107822761, LOC107823082, LOC107769272, LOC107804107, LOC107778045, LOC107767343, LOC107815849, LOC107768823, LOC107811778, LOC107766611, LOC107822190, LOC107774346, LOC107817813, LOC107818998, LOC107780355, LOC107792814, LOC107798446, LOC107783083,
LOC107792721, LOC107790466, LOC107780455, LOC107801859, LOC107771049, LOC107813936, LOC107778043, LOC107819274, LOC107782764, LOC107820031, LOC107783673, LOC107764373, LOC107831614, LOC107826555, LOC107813503, LOC107766344, LOC107809166, LOC107762006, LOC107764122, LOC107823809, LOC107810320, LOC107822673, LOC107787752, LOC107814471, LOC107771335,
LOC107809141, LOC107789991, LOC107809923, LOC107783680, LOC107816300, LOC107783635, LOC107771543, LOC107832256, LOC107809620, LOC107761542, LOC107766383, LOC107811096, LOC107815228, LOC107823121, LOC107813242, LOC107785381, LOC107773478, LOC107807630, LOC107803014, LOC107808429, LOC107771808, LOC107810989, LOC107823067, LOC107772084, LOC107803077,
LOC107788058, LOC107825851, LOC107793091, LOC107819889, LOC107761066, LOC107800534, LOC107793935, LOC107771144, LOC107827142, LOC107774839, LOC107815217, LOC107816021, LOC107824886, LOC107794050, LOC107797219, LOC107825294, LOC107812302, LOC107763098, LOC107816222, LOC107787304, LOC107787846, LOC107790059, LOC107819398, orf105, LOC107783246,
LOC107768404, LOC107812081, LOC107811781, LOC107808372, LOC107824117, LOC107823937, LOC107803389, LOC107772840, LOC107809255, LOC107763842, LOC107762387, LOC107788179, LOC107810900, LOC107808377, LOC107775822, LOC107768749, LOC107761417, LOC107771065, LOC107829951, LOC107788976, LOC107813215, LOC107790822, LOC107782669, LOC107768682, LOC107823768,
LOC107805577, LOC107817024, LOC107791717, LOC107783338, LOC107819163, LOC107798812, LOC107764734, LOC107819762, LOC107794739, LOC107830953, orf112b, LOC107761777, LOC107827212, LOC107784578, LOC107808756, LOC107821617, LOC107763387, LOC107802683, LOC107771354, LOC107787792, LOC107773765, LOC107803718, LOC107770882, LOC107824254, LOC107802108,
LOC107809578, LOC107772922, LOC107780563, LOC107764440, LOC107796693, LOC107807428, LOC107822369, LOC107760578, LOC107822035, LOC107792997, LOC107784935, LOC107762917, LOC107763894, LOC107774538, LOC107803856, LOC107816409, LOC107778619, LOC107802587, LOC107769480, LOC107827484, LOC107827896, LOC107818407, LOC107820388, LOC107798894, LOC107785737,
LOC107807402, LOC107823840, LOC107801676, LOC107827154, LOC107826711, LOC107821493, LOC107790506, LOC107813246, LOC107763009, LOC107792494, LOC107793733, LOC107781156, LOC107774827, LOC107826605, LOC107781634, LOC107788138, LOC107777654, LOC107765501, LOC107828779, LOC107768878, LOC107789562, LOC107810941, LOC107787528, LOC107761494, LOC107786169,
LOC107804685, LOC107825548, LOC107786243, LOC107785832, LOC107786724, LOC107781104, LOC107776023, LOC107830483, LOC107807966, LOC107826590, LOC107764507, LOC107794870, LOC107809074, LOC107815222, LOC107796102, LOC107774058, LOC107790591, LOC107820922, LOC107799490, LOC107807572, LOC107786333, LOC107828753, NitaCp025, LOC107821290, LOC107817358,
LOC107832299, LOC107777635, LOC107783086, LOC107817936, LOC107817603, LOC107776379, LOC107820652, LOC107780037, LOC107778041, LOC107793990, LOC107813521, LOC107790731, LOC107810018, LOC107803242, LOC107769646, LOC107799817, LOC107787346, LOC107830070, LOC107782035, LOC107778204, LOC107767674, LOC107787087, LOC107792102, LOC107785247, LOC107803800,
LOC107827788, LOC107780113, LOC107759062, LOC107823774, LOC107804452, LOC107766538, LOC107815545, LOC107774453, LOC107795870, LOC107776594, LOC107768068, LOC107782983, LOC107781211, LOC107784234, LOC107804542, LOC107821665, LOC107763652, LOC107827895, LOC107815623, LOC107764235, LOC107760396, LOC107808765, LOC107826155, LOC107792198, LOC107792892,
LOC107819105, LOC107780755, LOC107763088, LOC107775336, LOC107809953, LOC107804274, LOC107820668, TRNAI-AAU, LOC107797063, LOC107828571, LOC107788083, LOC107827512, LOC107832401, LOC107802767, LOC107789690, LOC107765716, LOC107795688, LOC107801817, LOC107802881, LOC107784832, LOC107798440, LOC107817742, LOC107771848, LOC107762482, LOC107771387,
LOC107812892, LOC107771188, LOC107777171, LOC107810010, LOC107774609, LOC107831399, LOC107832402, LOC107784391, LOC107773869, LOC107821385, LOC107801889, LOC107805832, LOC107794571, LOC107804475, LOC107765214, LOC107768900, LOC107795427, LOC107825911, LOC107774679, LOC107801391, LOC107810489, LOC107803427, LOC107819599, LOC107804811, LOC107814473,
LOC107791469, LOC107799285, LOC107787729, LOC107811712, LOC107810595, LOC107778520, LOC107763184, LOC107827733, LOC107826163, LOC107830357, nad4, LOC107771996, LOC107769311, LOC107787179, LOC107759966, LOC107764666, LOC107801883, LOC107817650, LOC107770221, LOC107830853, LOC107762854, LOC107818617, LOC107762165, LOC107773771, LOC107774033,
LOC107772180, LOC107775222, LOC107814531, LOC107828884, LOC107792480, LOC107779075, LOC107828210, LOC107805607, LOC107759056, LOC107805271, LOC107764619, LOC107760742, LOC107778922, LOC107802651, LOC107808547, LOC107803643, LOC107802460, LOC107793840, LOC107808368, LOC107811137, LOC107802155, LOC107787289, LOC107776835, LOC107825160, LOC107831043,
LOC107832752, LOC107763462, LOC107814610, LOC107765335, LOC107813104, LOC107803847, LOC107816468, LOC107806275, LOC107767298, LOC107776215, LOC107795569, LOC107824698, LOC107802741, LOC107773646, LOC107823410, LOC107792028, LOC107805014, LOC107764594, LOC107800735, LOC107808235, LOC107806754, LOC107794279, LOC107761553, LOC107776546, LOC107800142,
LOC107823888, LOC107767518, LOC107769066, LOC107779462, LOC107784624, LOC107806626, LOC107802417, LOC107779266, orf120b, LOC107822486, LOC107785358, LOC107766883, LOC107798346, LOC107814932, LOC107815062, LOC107827513, LOC107806594, LOC107784017, LOC107787527, LOC107817413, LOC107785586, LOC107771090, LOC107826152, LOC107820848, LOC107766713,
LOC107811481, LOC107832318, LOC107787228, LOC107769415, LOC107816562, LOC107821691, LOC107770627, LOC107829846, LOC107810519, LOC107797970, LOC107806493, LOC107827400, LOC107768157, LOC107795951, LOC107788196, LOC107770611, LOC107819279, LOC107820032, LOC107817969, LOC107795090, LOC107767555, LOC107813194, LOC107774086, LOC107830451, LOC107760381,
LOC107778853, LOC107805137, LOC107779821, LOC107789812, LOC107799211, LOC107788134, LOC107809305, LOC107771177, LOC107831755, LOC107807564, LOC107786543, LOC107789412, LOC107824656, LOC107826453, LOC107775409, LOC107828177, LOC107769883, LOC107815326, LOC107786499, LOC107783914, LOC107793824, LOC107778707, LOC107788850, LOC107805630, LOC107828654,
LOC107809613, LOC107767045, LOC107799991, LOC107814585, LOC107785672, LOC107815249, LOC107784544, LOC107759889, LOC107823772, LOC107776679, LOC107806363, LOC107808033, LOC107811103, LOC107807387, LOC107794401, LOC107780782, LOC107804525, LOC107793353, LOC107792210, LOC107798073, LOC107801579, LOC107778317, LOC107824950, LOC107767368, LOC107769175,
LOC107824492, LOC107766569, LOC107775108, LOC107796513, LOC107775543, LOC107815492, LOC107776998, LOC107792438, LOC107812875, LOC107777061, LOC107807394, LOC107768028, LOC107768506, LOC107759494, LOC107821388, LOC107828934, LOC107799819, LOC107811136, LOC107808659, LOC107812352, LOC107763963, LOC107792805, LOC107786419, LOC107824289, LOC107787406,
LOC107809451, LOC107821871, LOC107774371, LOC107779084, LOC107784142, LOC107795676, LOC107812913, LOC107771453, LOC107822048, LOC107762905, LOC107819720, LOC107767414, LOC107807194, LOC107765723, LOC107790624, LOC107769200, LOC107806491, LOC107797444, LOC107768784, LOC107807488, LOC107773778, LOC107766974, LOC107768377, LOC107813595, LOC107821948,
LOC107802663, LOC107761629, LOC107832145, LOC107823710, LOC107799561, LOC107786037, LOC107785757, LOC107785043, LOC107827704, LOC107811704, LOC107798734, LOC107768059, LOC107764693, LOC107796677, LOC107786673, LOC107801653, LOC107800950, LOC107762363, LOC107776084, LOC107802039, LOC107825707, LOC107763197, LOC107817154, LOC107781956, LOC107788919,
LOC107807849, LOC107785513, LOC107828659, LOC107810826, LOC107769268, LOC107761136, LOC107779409, LOC107799692, LOC107760366, LOC107779037, LOC107802138, LOC107764824, LOC107827814, LOC107815643, LOC107790494, LOC107761253, LOC107799718, LOC107823659, LOC107785040, LOC107793915, trnR, LOC107768225, LOC107822303, LOC107815776, LOC107798420,
LOC107795678, LOC107821591, LOC107766373, LOC107813468, LOC107773018, LOC107827662, LOC107803747, LOC107795866, LOC107781139, LOC107815075, LOC107771599, LOC107820573, orf103a, LOC107800986, LOC107816560, LOC107800710, LOC107811634, LOC107762386, LOC107803804, LOC107797445, LOC107825157, LOC107804873, LOC107809731, LOC107819405, LOC107810787,
LOC107787118, LOC107787027, LOC107805570, LOC107771592, LOC107820963, LOC107825488, LOC107796268, LOC107798643, LOC107828928, LOC107811994, LOC107822291, LOC107791390, LOC107832828, LOC107811218, LOC107768390, LOC107770366, LOC107791291, LOC107759431, LOC107766364, LOC107808361, LOC107812519, trnI, LOC107806972, LOC107785075, LOC107808803,
LOC107784319, LOC107759160, LOC107770567, LOC107780059, LOC107786332, LOC107791216, LOC107809113, LOC107829214, LOC107831313, LOC107781920, LOC107832759, LOC107767708, LOC107792852, LOC107779077, LOC107799327, LOC107808265, LOC107821998, LOC107807064, LOC107760071, LOC107760962, LOC107820624, LOC107782956, LOC107780859, LOC107764822, LOC107771214,
LOC107827865, LOC107758918, LOC107760490, LOC107805238, LOC107822684, LOC107766041, LOC107804225, LOC107804485, LOC107785283, LOC107815755, LOC107787032, LOC107832848, LOC107796294, LOC107801638, LOC107777333, LOC107814462, LOC107767326, LOC107819784, LOC107821958, LOC107784954, LOC107763774, LOC107816778, LOC107769762, LOC107780574, LOC107777728,
LOC107811040, LOC107803751, LOC107822080, LOC107769339, LOC107791435, LOC107806017, LOC107780164, LOC107811234, LOC107791551, LOC107831650, LOC107823672, LOC107789687, LOC107781109, LOC107829215, LOC107782561, LOC107798347, LOC107788188, LOC107801903, LOC107827126, LOC107786231, LOC107792688, LOC107803874, LOC107793961, LOC107783115, LOC107827585,
LOC107791185, LOC107811212, LOC107784440, LOC107802825, LOC107803984, LOC107810667, LOC107805705, LOC107827270, LOC107770089, LOC107770621, LOC107807449, LOC107758959, LOC107827863, LOC107765856, LOC107810498, LOC107791087, LOC107818488, LOC107769097, LOC107782651, LOC107821782, LOC107769962, LOC107810531, LOC107785628, LOC107796588, LOC107806217,
LOC107768264, LOC107819391, LOC107803119, LOC107767396, LOC107796077, LOC107819601, LOC107822846, LOC107807783, LOC107765067, LOC107832840, LOC107825715, LOC107818380, LOC107767006, LOC107791935, LOC107777400, LOC107785707, LOC107768163, LOC107801854, LOC107775027, LOC107804923, LOC107830381, LOC107787047, LOC107766847, LOC107780095, LOC107762129,
LOC107800143, LOC107797998, LOC107815218, LOC107784681, LOC107801338, LOC107815957, LOC107794447, LOC107831985, LOC107762980, LOC107792827, LOC107766637, LOC107818208, LOC107808948, LOC107809091, LOC107823204, LOC107828134, LOC107784480, LOC107776329, LOC107797277, LOC107807134, LOC107762871, LOC107786681, LOC107779859, LOC107778570, LOC107822826,
LOC107762843, LOC107824641, LOC107809972, LOC107774919, LOC107788315, LOC107785506, LOC107770432, LOC107810632, LOC107799074, LOC107781569, LOC107792329, LOC107772428, LOC107818122, LOC107801917, LOC107800018, LOC107827129, LOC107825948, LOC107783961, LOC107771912, LOC107818963, LOC107822819, LOC107830905, LOC107760124, LOC107805130, LOC107808935,
LOC107790079, LOC107794410, LOC107831865, LOC107786024, LOC107821025, LOC107794366, LOC107784538, LOC107828249, LOC107766134, LOC107817730, LOC107759684, LOC107790224, LOC107791774, LOC107787733, LOC107810647, LOC107819685, LOC107821043, LOC107813327, LOC107775078, LOC107761031, LOC107793716, LOC107769013, LOC107817075, LOC107792702, LOC107810674

Regulon: LOC107787814 targets
